XMP biosynthesis via de novo pathway in Amblyomma cajennense

Class: Purine metabolism. Proteins placed by automatic annotation (unreviewed entries).

Sub-pathway: XMP from IMP
Step 1 of 1: IMP dehydrogenase (EC 1.1.1.205). Genes: A0A023FJZ1
  IMP + NAD(+) + H2O = XMP + NADH + H(+) [RHEA:11708]
